Ubiquinone biosynthesis in Acetivibrio saccincola

Class: Cofactor biosynthesis. Proteins placed by automatic annotation (unreviewed entries).

Other members. Genes: ubiB (HVS_04270, A0A2K9E5Q6)
